One subsystem of EMBL GEMs Algoriphagus resistens NH1, a genome-scale metabolic model of Algoriphagus resistens NH1: 10 reactions and 1 gene.
The model file names no subsystems; reactions are grouped by the subsystem or pathway that their identifiers have in BiGG, VMH, KEGG or MetaCyc, so a group may be only a fragment of its pathway.

reaction | equation | compartment | EC | gene rule | PMID
FASm220 | 3 H+ + (S)-Methylmalonyl-CoA + 2 NADPH + Arachidic acid => CO2 + CoA + H2O + 2 NADP+ + Methyl behenic acid | cytosol | - | WP_057935705.1 | -
FASm240 | 3 H+ + (S)-Methylmalonyl-CoA + 2 NADPH + Methyl behenic acid => CO2 + CoA + H2O + 2 NADP+ + Dimethyl lignoceric acid | cytosol | - | WP_057935705.1 | -
FASm260 | 3 H+ + (S)-Methylmalonyl-CoA + 2 NADPH + Dimethyl lignoceric acid => CO2 + CoA + H2O + 2 NADP+ + Tri-methyl hexacosanoate | cytosol | - | WP_057935705.1 | -
FASm280 | 3 H+ + (S)-Methylmalonyl-CoA + 2 NADPH + Tri-methyl hexacosanoate => CO2 + CoA + H2O + 2 NADP+ + Tetra-methyl octacosanoate | cytosol | - | WP_057935705.1 | -
PDIMAS | 2 H+ + 2 Tetra-methyl octacosanoate + Phthiocerol A => 2 H2O + Phthiocerol dimycocerosate A (Mtb) | cytosol | - | - | -
GGLUCT2 | 5 L Glutamyl L alanine => L-Alanine + 5-Oxoproline | cytosol | - | - | -
PREPTHS | 14 H+ + 2 Malonyl-CoA + 2 (S)-Methylmalonyl-CoA + 10 NADPH + Eicosanoyl-ACP (n-C20:0) => 2 CO2 + 4 CoA + 5 H2O + 10 NADP+ + Phthiocerol precursor bound ACP | cytosol | - | - | -
PREPHACPH | H2O + Phthiocerol precursor bound ACP => Acyl carrier protein + H+ + Phthiocerol precursor | cytosol | - | - | -
PHTHDLS | H+ + Phthiocerol precursor => CO2 + Phthiodolone | cytosol | - | - | -
PHTHS | S-Adenosyl-L-methionine + NADPH + Phthiodolone => S-Adenosyl-L-homocysteine + NADP+ + Phthiocerol A | cytosol | - | - | -

Subsystem: Membrane Metabolism